Pathway: ABC transporters - Brevundimonas subvibrioides
KEGG pathway bsb02010
Organism: Brevundimonas subvibrioides (Prokaryotes > Bacteria > Alphaproteobacteria > Brevundimonas)
Genes are placed on KEGG's reference pathway by orthology. The organism may not use every step.
Class: Environmental Information Processing > Membrane transport

[Interactions and regulation (reference wiring, genes placed by orthology)]
  Orthophosphate is linked to the complex of Bresu_1701 [pstB] + Bresu_1700 [pstA] + Bresu_1699 [pstC] + Bresu_3246 [pstS] (relation type not given).
  Orthophosphoric monoester is linked to the complex of Bresu_3249 [phnC] + Bresu_3247 [phnE] + Bresu_3248 [phnD] (relation type not given).
  Capsular polysaccharide is linked to the complex of Bresu_3274 [kpsM] + Bresu_3276 [kpsT] + Bresu_3275 [kpsE] (relation type not given).
  Molybdate is linked to the complex of Bresu_0115 [modC] + Bresu_0114 [modB] + Bresu_0112 [modA] (relation type not given).
  L-Amino acid is linked to Bresu_1918 [aapJ] (relation type not given).
  Lipoprotein is linked to the complex of Bresu_1963 [lolD] + Bresu_1962 [lolC_E_F] (relation type not given).
  Lipopolysaccharide is linked to the complex of Bresu_0773 [lptB] + Bresu_2581 [lptG] + Bresu_2580 [lptF] (relation type not given).
  Heme is linked to the complex of Bresu_0660 [ccmA] + Bresu_0659 [ccmB] + Bresu_0319 [ccmC] (relation type not given).
  Maltose/Maltodextrin is linked to Bresu_1467 [malK] (relation type not given).
  Galactose oligosaccharide/Cyclomaltodextrin/Maltodextrin is linked to Bresu_1467 [malK] (relation type not given).
  Mannitol/D-Sorbitol is linked to Bresu_1467 [malK] (relation type not given).
  D-Methionine is linked to the complex of Bresu_2174 [metN] + Bresu_2173 [metI] + Bresu_2172 [metQ] (relation type not given).
  alpha,alpha-Trehalose/Maltose is linked to Bresu_1467 [malK] (relation type not given).
  Phospholipid is linked to the complex of Bresu_1454 [mlaF] + Bresu_1453 [mlaE] + Bresu_1455 [mlaD] (relation type not given).

[Genes]
  Bresu_0112: molybdenum ABC transporter, periplasmic molybdate-binding protein [K02020]
  Bresu_0114: molybdate ABC transporter, inner membrane subunit [K02018]
  Bresu_0115: ABC transporter related protein [K02017; EC 7.3.2.5]
  Bresu_1467: ABC transporter related protein [K10111; EC 7.5.2.-]
  Bresu_1455: Mammalian cell entry related domain protein [K02067]
  Bresu_1453: protein of unknown function DUF140 [K02066]
  Bresu_1454: ABC transporter related protein [K02065]
  Bresu_3246: phosphate ABC transporter, periplasmic phosphate-binding protein PstS [K02040]
  Bresu_1699: phosphate ABC transporter, inner membrane subunit PstC [K02037]
  Bresu_1700: phosphate ABC transporter, inner membrane subunit PstA [K02038]
  Bresu_1701: phosphate ABC transporter, ATPase subunit [K02036; EC 7.3.2.1]
  Bresu_3248: phosphonate ABC transporter, periplasmic phosphonate-binding protein [K02044]
  Bresu_3247: phosphonate ABC transporter, inner membrane subunit [K02042]
  Bresu_3249: phosphonate ABC transporter, ATPase subunit [K02041; EC 7.3.2.2]
  Bresu_1918: extracellular solute-binding protein family 3 [K09969]
  Bresu_2172: NLPA lipoprotein [K02073]
  Bresu_2173: binding-protein-dependent transport systems inner membrane component [K02072]
  Bresu_2174: ABC transporter related protein [K02071]
  Bresu_3275: lipopolysaccharide biosynthesis protein [K10107]
  Bresu_3274: ABC-2 type transporter [K09688]
  Bresu_3276: AAA ATPase [K09689; EC 7.6.2.12]
  Bresu_1427: lantibiotic export permease protein [K20461]
  Bresu_1426: ABC transporter related protein [K20459]
  Bresu_1962: lipoprotein releasing system, transmembrane protein, LolC/E family [K09808]
  Bresu_1963: ABC transporter related protein [K09810; EC 7.6.2.-]
  Bresu_0320: heme exporter protein CcmD [K02196]
  Bresu_0319: heme exporter protein CcmC [K02195]
  Bresu_0659: heme exporter protein CcmB [K02194]
  Bresu_0660: heme exporter protein CcmA [K02193; EC 7.6.2.5]
  Bresu_2580: permease YjgP/YjgQ family protein [K07091]
  Bresu_2581: permease YjgP/YjgQ family protein [K11720]
  Bresu_0773: ABC transporter related protein [K06861; EC 7.5.2.5]
  Bresu_3302: protein of unknown function DUF214 [K09811]
  Bresu_3301: ABC transporter related protein [K09812]
  Bresu_1854: ABC transporter transmembrane region [K11085; EC 7.5.2.6]
  Bresu_2394: ABC transporter transmembrane region [K24821]
  Bresu_3270: type I secretion system ATPase [K12536]
